D-erythroascorbate biosynthesis in Tilletiopsis washingtonensis

Class: Cofactor biosynthesis. Proteins placed by automatic annotation (unreviewed entries).

Other members. Genes: FA09DRAFT_330393 (A0A316Z842)
